Organism: Aspergillus tanneri. Proteins placed by automatic annotation (unreviewed entries).

Member. Genes: EYZ11_005680 (A0A4V6RQU3)
  ATP + H2O = ADP + phosphate + H(+) [RHEA:13065]
Other members. Genes: MEF1 (EYZ11_000780, A0A4V3UQN6)

Pathway: polypeptide chain elongation (protein biosynthesis) in Aspergillus tanneri.
